ACTBL2: predicted functional interactions
Reactome functional interaction network. Organism: Homo sapiens.

ACTBL2 has a predicted functional interaction (classifier score) with ACTA1 (0.92), ACTA2 (0.90), ACTC1 (0.92), CAP1 (0.91), CFL1 (0.93), SMARCA2 (0.89).